Organism: Miscanthus sinensis
Source: MapMan bin assignment (PLAZA 5.0)

Genes assigned to this bin (51):
Misin03G354100, Misin04G387900, Misin18G028200, Misin01G130100, MisinT080500, Misin03G285700, Misin03G028400, Misin06G162400, MisinT536400, Misin03G287100, MisinT453600, Misin09G166100, Misin16G184300, Misin14G127700, Misin04G311100, Misin05G169500, Misin09G165900, Misin04G309100, Misin06G162500, Misin03G285400, Misin04G311200, Misin03G284700, Misin17G034300, MisinT201400, Misin02G133400,
Misin04G312200, Misin04G018700, Misin05G169400, Misin04G309900, Misin04G312300, Misin03G287200, MisinT025000, Misin02G251500, Misin04G113700, Misin03G287500, Misin14G158700, Misin04G310000, Misin03G285100, Misin03G287600, Misin16G042900, Misin03G287400, MisinT080700, Misin04G308100, Misin19G027100, Misin03G286700, Misin04G310600, Misin04G310200, Misin03G286100, Misin16G130500, Misin01G259400,
Misin06G278500

MapMan bin: Protein modification > phosphorylation > TKL protein kinase superfamily > protein kinase (DUF26)
Identifier: 18.4.1.17
Parent bin: Protein modification > phosphorylation > TKL protein kinase superfamily
